Organism: Homo sapiens
Evidence: text mining, prediction, high-throughput screens or automatic expansion of pathway diagrams; not curated as such by hand

Text-mined or predicted regulation:
Transcription factors without a cited paper, each regulates transcription of [this gene product]: CTCF, FOXA1, GATA2, STAT1, TFAP2C, TP53 [PAZAR, DoRothEA confidence D]

Target: FBXW12
Identifier: Q6X9E4
Protein name: F-box/WD repeat-containing protein 12